Organism: Aquilegia oxysepala
Source: MapMan bin assignment (PLAZA 5.0)

Genes assigned to this bin (1):
- Aqoxy4G02659

MapMan bin: Protein biosynthesis > organelle machinery > plastidial ribosome > large ribosomal subunit proteome > component psRPL4
Identifier: 17.7.2.1.4
Parent bin: Protein biosynthesis > organelle machinery > plastidial ribosome > large ribosomal subunit proteome
